A KEGG organism pathway
Organism: Dietzia kunjamensis (Prokaryotes > Bacteria > Actinomycetota > Dietzia)
Projected from a reference pathway through KEGG orthologs, so not all of it need apply to this organism.

Reaction sequence 1
1) Acetyl-CoA + Oxaloacetate <=> Citrate. Citrate + CoA <=> Acetyl-CoA + H2O + Oxaloacetate (R00351, EC 2.3.3.1). Catalysed by citrate synthase: NHB83_03815.
2) Citrate <=> Isocitrate. Citrate <=> cis-Aconitate + H2O (R01325, EC 4.2.1.3). Catalysed by aconitate hydratase A / 2-methylisocitrate dehydratase: NHB83_07670, NHB83_12925. Then: Isocitrate <=> cis-Aconitate + H2O (R01900, EC 4.2.1.3). Catalysed by aconitate hydratase A / 2-methylisocitrate dehydratase: NHB83_07670, NHB83_12925. Alternatively: Citrate <=> Isocitrate (R01324, EC 4.2.1.3). Catalysed by aconitate hydratase A / 2-methylisocitrate dehydratase: NHB83_07670, NHB83_12925.
3) Isocitrate => 2-Oxoglutarate. Isocitrate + NADP+ <=> Oxalosuccinate + NADPH + H+ (R01899, EC 1.1.1.42). Catalysed by isocitrate dehydrogenase: NHB83_04130, NHB83_09755. Then: Oxalosuccinate <=> 2-Oxoglutarate + CO2 (R00268, EC 1.1.1.42). Catalysed by isocitrate dehydrogenase: NHB83_04130, NHB83_09755. Alternatively: Isocitrate + NADP+ <=> 2-Oxoglutarate + CO2 + NADPH + H+ (R00267, EC 1.1.1.42). Catalysed by isocitrate dehydrogenase: NHB83_04130, NHB83_09755.
4) 2-Oxoglutarate + Enzyme N6-(lipoyl)lysine => [Dihydrolipoyllysine-residue succinyltransferase] S-succinyldihydrolipoyllysine. 2-Oxoglutarate + Thiamin diphosphate <=> 3-Carboxy-1-hydroxypropyl-ThPP + CO2 (R00621, EC 1.2.4.2). Catalysed by multifunctional 2-oxoglutarate metabolism enzyme: NHB83_09365. Then: 3-Carboxy-1-hydroxypropyl-ThPP + Enzyme N6-(lipoyl)lysine <=> [Dihydrolipoyllysine-residue succinyltransferase] S-succinyldihydrolipoyllysine + Thiamin diphosphate (R03316, EC 1.2.4.2). Catalysed by multifunctional 2-oxoglutarate metabolism enzyme: NHB83_09365. Alternatively: 2-Oxoglutarate + Enzyme N6-(lipoyl)lysine <=> [Dihydrolipoyllysine-residue succinyltransferase] S-succinyldihydrolipoyllysine + CO2 (R01700, EC 1.2.4.2). Catalysed by multifunctional 2-oxoglutarate metabolism enzyme: NHB83_09365.
5) [Dihydrolipoyllysine-residue succinyltransferase] S-succinyldihydrolipoyllysine <=> Succinyl-CoA + Enzyme N6-(dihydrolipoyl)lysine. Succinyl-CoA + Enzyme N6-(dihydrolipoyl)lysine <=> CoA + [Dihydrolipoyllysine-residue succinyltransferase] S-succinyldihydrolipoyllysine (R02570, EC 2.3.1.61). Catalysed by multifunctional 2-oxoglutarate metabolism enzyme: NHB83_09365.
6) Enzyme N6-(dihydrolipoyl)lysine <=> Enzyme N6-(lipoyl)lysine. Enzyme N6-(dihydrolipoyl)lysine + NAD+ <=> Enzyme N6-(lipoyl)lysine + NADH + H+ (R07618, EC 1.8.1.4). Catalysed by dihydrolipoyl dehydrogenase: lpdA (NHB83_14090).
* Alternative to steps 4-5: 2-Oxoglutarate <=> Succinyl-CoA. 2 Reduced ferredoxin + Succinyl-CoA + CO2 + 2 H+ <=> 2 Oxidized ferredoxin + 2-Oxoglutarate + CoA (R01197, EC 1.2.7.11, 1.2.7.3). Catalysed by 2-oxoglutarate/2-oxoacid ferredoxin oxidoreductase subunit alpha: NHB83_02390; 2-oxoglutarate/2-oxoacid ferredoxin oxidoreductase subunit beta: NHB83_02385.
7) Succinyl-CoA <=> Succinate. ATP + Succinate + CoA <=> ADP + Orthophosphate + Succinyl-CoA (R00405, EC 6.2.1.5). Catalysed by succinyl-CoA synthetase alpha subunit: sucD (NHB83_11385); succinyl-CoA synthetase beta subunit: sucC (NHB83_11390). Alternatively: Succinyl-CoA + Acetate <=> Acetyl-CoA + Succinate (R10343, EC 2.8.3.18). Catalysed by succinyl-CoA:acetate CoA-transferase: NHB83_11975.
8) Succinate <=> Fumarate. Quinone + Succinate <=> Hydroquinone + Fumarate (R02164, EC 1.3.5.1). Catalysed by succinate dehydrogenase flavoprotein subunit: sdhA (NHB83_04195), NHB83_08790; succinate dehydrogenase iron-sulfur subunit: NHB83_04190, NHB83_08795; succinate dehydrogenase cytochrome b subunit: sdhC (NHB83_04205), NHB83_08785; succinate dehydrogenase membrane anchor subunit: NHB83_04200.
9) Fumarate <=> (S)-Malate. (S)-Malate <=> Fumarate + H2O (R01082, EC 4.2.1.2). Catalysed by fumarate hydratase, class I: NHB83_09605; fumarate hydratase, class II: NHB83_09890.
10) (S)-Malate => Oxaloacetate. (S)-Malate + NAD+ <=> Oxaloacetate + NADH + H+ (R00342, EC 1.1.1.37). Catalysed by malate dehydrogenase: NHB83_05230. Alternatively: (S)-Malate + Quinone <=> Oxaloacetate + Hydroquinone (R00361, EC 1.1.5.4). Catalysed by malate dehydrogenase (quinone): mqo (NHB83_08600).

Reaction sequence 2
1) Pyruvate + Thiamin diphosphate => 2-(alpha-Hydroxyethyl)thiamine diphosphate. Pyruvate + Thiamin diphosphate <=> 2-(alpha-Hydroxyethyl)thiamine diphosphate + CO2 (R00014, EC 1.2.4.1). Catalysed by pyruvate dehydrogenase E1 component: aceE (NHB83_05805).
2) 2-(alpha-Hydroxyethyl)thiamine diphosphate + Enzyme N6-(lipoyl)lysine <=> [Dihydrolipoyllysine-residue acetyltransferase] S-acetyldihydrolipoyllysine + Thiamin diphosphate (R03270, EC 1.2.4.1). Catalysed by pyruvate dehydrogenase E1 component: aceE.
3) [Dihydrolipoyllysine-residue acetyltransferase] S-acetyldihydrolipoyllysine <=> Acetyl-CoA + Enzyme N6-(dihydrolipoyl)lysine. Acetyl-CoA + Enzyme N6-(dihydrolipoyl)lysine <=> CoA + [Dihydrolipoyllysine-residue acetyltransferase] S-acetyldihydrolipoyllysine (R02569, EC 2.3.1.12). Catalysed by pyruvate dehydrogenase E2 component (dihydrolipoyllysine-residue acetyltransferase): sucB (NHB83_05955).
* Alternative to steps 1-3: Pyruvate => Acetyl-CoA. Pyruvate + CoA + NAD+ <=> Acetyl-CoA + CO2 + NADH + H+ (R00209, EC 1.2.1.104). Catalysed by pyruvate dehydrogenase E1 component: aceE; dihydrolipoyl dehydrogenase: lpdA; pyruvate dehydrogenase E2 component (dihydrolipoyllysine-residue acetyltransferase): sucB. Alternatively: 2 Reduced ferredoxin + Acetyl-CoA + CO2 + 2 H+ <=> 2 Oxidized ferredoxin + Pyruvate + CoA (R01196, EC 1.2.7.11). Catalysed by 2-oxoglutarate/2-oxoacid ferredoxin oxidoreductase subunit alpha: NHB83_02390; 2-oxoglutarate/2-oxoacid ferredoxin oxidoreductase subunit beta: NHB83_02385.
4) Enzyme N6-(dihydrolipoyl)lysine <=> Enzyme N6-(lipoyl)lysine. Reaction R07618 (lpdA), as in step 6 of reaction sequence 1.

Further reactions
* Oxaloacetate => Phosphoenolpyruvate. GTP + Oxaloacetate <=> GDP + Phosphoenolpyruvate + CO2 (R00431, EC 4.1.1.32). Catalysed by phosphoenolpyruvate carboxykinase (GTP): NHB83_15060.
* Oxaloacetate => Phosphoenolpyruvate. ITP + Oxaloacetate <=> IDP + Phosphoenolpyruvate + CO2 (R00726, EC 4.1.1.32). Catalysed by phosphoenolpyruvate carboxykinase (GTP): NHB83_15060.

The pathway described above: Citrate cycle (TCA cycle) - Dietzia kunjamensis
KEGG pathway dkn00020
Class: Metabolism > Carbohydrate metabolism

The citrate cycle (TCA cycle, Krebs cycle) is an important aerobic pathway for the final steps of the oxidation of carbohydrates and fatty acids. The cycle starts with acetyl-CoA, the activated form of acetate, derived from glycolysis and pyruvate oxidation for carbohydrates and from beta oxidation of fatty acids. The two-carbon acetyl group in acetyl-CoA is transferred to the four-carbon compound of oxaloacetate to form the six-carbon compound of citrate. In a series of reactions two carbons in citrate are oxidized to CO2 and the reaction pathway supplies NADH for use in the oxidative phosphorylation and other metabolic processes. The pathway also supplies important precursor metabolites including 2-oxoglutarate. At the end of the cycle the remaining four-carbon part is transformed back to oxaloacetate. According to the genome sequence data, many organisms seem to lack genes for the full cycle, but contain genes for specific segments.

Modules complete in this genome
* Citrate cycle, first carbon oxidation, oxaloacetate => 2-oxoglutarate (M00010)
* Citrate cycle, second carbon oxidation, 2-oxoglutarate => oxaloacetate (M00011)
* Gluconeogenesis, oxaloacetate => fructose-6P (M00003)
* Citrate cycle (TCA cycle, Krebs cycle) (M00009)
* Pyruvate oxidation, pyruvate => acetyl-CoA (M00307)
